Organism: Malus domestica
Source: MapMan bin assignment (PLAZA 5.0)

Genes assigned to this bin (3):
- MD13G1112000
- MD16G1111600
- MD14G1162300

MapMan bin: Lipid metabolism > fatty acid biosynthesis > plastidial fatty acid synthase (ptFAS) system > ketoacyl-ACP reductase (KAR)
Identifier: 5.1.4.4
Parent bin: Lipid metabolism > fatty acid biosynthesis > plastidial fatty acid synthase (ptFAS) system
